L-threonine biosynthesis in Advenella kashmirensis W13003

Class: Amino-acid biosynthesis. Proteins placed by automatic annotation (unreviewed entries).

Sub-pathway: L-threonine from L-aspartate
Step 1 of 5: aspartate kinase (EC 2.7.2.4). Genes: W822_22415 (V8QMG8)
  L-aspartate + ATP = 4-phospho-L-aspartate + ADP [RHEA:23776]
Step 2 of 5: aspartate-semialdehyde dehydrogenase (EC 1.2.1.11). Genes: asd (W822_16230, V8QSF4)
  L-aspartate 4-semialdehyde + phosphate + NADP(+) = 4-phospho-L-aspartate + NADPH + H(+) [RHEA:24284]
Step 4 of 5: homoserine kinase (EC 2.7.1.39). Genes: thrB (W822_16330, V8QSF6)
  L-homoserine + ATP = O-phospho-L-homoserine + ADP + H(+) [RHEA:13985]

Not placed at a step:
Other members. Genes: W822_21550 (V8QM08)
